Pyridoxal phosphate biosynthesis in Marinomonas algicola SM1966

Genome GCF_014805825.1 (Gammaproteobacteria); 5 of 8 orthologous groups present.

- PdxB, 4-phosphoerythronate dehydrogenase (COG1052; EC 1.1.1.290): IEZ33_RS08570 (WP_191603239.1, 313 aa), IEZ33_RS13975 (WP_191600645.1, 332 aa)
  4-phospho-D-erythronate + NAD(+) = (R)-3-hydroxy-2-oxo-4-phosphooxybutanoate + NADH + H(+)
- dxs, Deoxyxylulose-5-phosphate synthase (COG1154; EC 2.2.1.7): IEZ33_RS04265 (WP_191603530.1, 630 aa)
  D-glyceraldehyde 3-phosphate + pyruvate + H(+) = 1-deoxy-D-xylulose 5-phosphate + CO2
- pdxA, 4-hydroxy-L-threonine phosphate dehydrogenase PdxA (COG1995; EC 1.1.1.262): IEZ33_RS16180 (WP_191601047.1, 331 aa)
  4-(phosphooxy)-L-threonine + NAD(+) = 3-amino-2-oxopropyl phosphate + CO2 + NADH
- pdxJ, Pyridoxine 5'-phosphate synthase PdxJ (COG0854; EC 2.6.99.2): IEZ33_RS12105 (WP_191600309.1, 242 aa)
  3-amino-2-oxopropyl phosphate + 1-deoxy-D-xylulose 5-phosphate = pyridoxine 5'-phosphate + phosphate + 2 H2O + H(+)
- pdxH, Pyridoxine/pyridoxamine 5'-phosphate oxidase (COG0259; EC 1.4.3.5): IEZ33_RS06560 (WP_191602889.1, 213 aa)
  (1) pyridoxamine 5'-phosphate + O2 + H2O = pyridoxal 5'-phosphate + H2O2 + NH4(+). (2) pyridoxine 5'-phosphate + O2 = pyridoxal 5'-phosphate + H2O2
Not found in this genome: pdxK (COG2240), SNZ1 (COG0214), SNZ2 (COG0311)
